MapMan bin: Protein biosynthesis > ribosome biogenesis > rRNA biosynthesis > post-transcriptional rRNA modification > methylation
Species: Lotus japonicus
Database: MapMan bin assignment (MapMan store resource 543)
Identifier: 17.1.1.2.1
Parent bin: Protein biosynthesis > ribosome biogenesis > rRNA biosynthesis > post-transcriptional rRNA modification
Child terms with annotated genes: Protein biosynthesis > ribosome biogenesis > rRNA biosynthesis > post-transcriptional rRNA modification > methylation > rRNA adenosine dimethylase (DIM1A) (1); Protein biosynthesis > ribosome biogenesis > rRNA biosynthesis > post-transcriptional rRNA modification > methylation > rRNA adenosine dimethylase (DIM1B) (1); Protein biosynthesis > ribosome biogenesis > rRNA biosynthesis > post-transcriptional rRNA modification > methylation > rRNA adenosine dimethylase (PFC) (1); Protein biosynthesis > ribosome biogenesis > rRNA biosynthesis > post-transcriptional rRNA modification > methylation > rRNA guanosine methyltransferase (RID2/Bud23/WBSCR22) (2); Protein biosynthesis > ribosome biogenesis > rRNA biosynthesis > post-transcriptional rRNA modification > methylation > C/D small nucleolar ribonucleoprotein (snoRNP) rRNA methylation complex (8)

Protein biosynthesis > ribosome biogenesis > rRNA biosynthesis > post-transcriptional rRNA modification > methylation > rRNA adenosine dimethylase (DIM1A) (1):
lotjagi3g1v0100100

Protein biosynthesis > ribosome biogenesis > rRNA biosynthesis > post-transcriptional rRNA modification > methylation > rRNA adenosine dimethylase (DIM1B) (1):
lotjagi2g1v0385600

Protein biosynthesis > ribosome biogenesis > rRNA biosynthesis > post-transcriptional rRNA modification > methylation > rRNA adenosine dimethylase (PFC) (1):
- lotjagi1g1v0469600

Protein biosynthesis > ribosome biogenesis > rRNA biosynthesis > post-transcriptional rRNA modification > methylation > rRNA guanosine methyltransferase (RID2/Bud23/WBSCR22) (2):
lotjagi3g1v0381400 lotjagi3g1v0492800

Protein biosynthesis > ribosome biogenesis > rRNA biosynthesis > post-transcriptional rRNA modification > methylation > C/D small nucleolar ribonucleoprotein (snoRNP) rRNA methylation complex (8):
lotjagi2g1v0122000, lotjagi4g1v0223200, lotjagi5g1v0041200, lotjagi6g1v0162200, lotjagi3g1v0511600, lotjagi1g1v0018400, lotjagi3g1v0135700, lotjagi1g1v0200100
